Glyoxylate and dicarboxylate metabolism in Promicromonospora sukumoe 327MFSha3 1
Subsystem of EMBL GEMs Promicromonospora sukumoe 327MFSha3 1, a genome-scale metabolic model of Promicromonospora sukumoe 327MFSha3 1. It holds 3 reactions and 8 genes.
The model file names no subsystems; reactions are grouped by the subsystem or pathway that their identifiers have in BiGG, VMH, KEGG or MetaCyc, so a group may be only a fragment of its pathway.

1. Glycolate oxidase, EC 1.1.3.15
   Glycolate + O2 -> Glyoxylate + Hydrogen peroxide  (cytosol)
   Genes: WP_020014437.1 or WP_020017912.1 or (WP_020012915.1 and WP_020012916.1 and WP_020012917.1)

2. Glyoxylate oxidase
   Glyoxylate + H2O + NAD+ -> 2 H+ + NADH + Oxalate  (cytosol)
   Genes: WP_020014413.1 or WP_020016475.1

3. Glycine oxidase, EC 1.4.3.19, 1.4.3.3
   Glycine + H2O + O2 -> Glyoxylate + Hydrogen peroxide + Ammonium  (cytosol)
   Genes: WP_020013980.1